Glycerophospholipid metabolism in Modestobacter roseus

Class: Membrane lipid metabolism. Proteins placed by automatic annotation (unreviewed entries).

Member: glycerol-3-phosphate dehydrogenase [NAD(P)(+)] (EC 1.1.1.94); glycerol-3-phosphate dehydrogenase (NAD(+)) (EC 1.1.1.8). Genes: gpsA (JD78_02465, A0A562ISY5)
  sn-glycerol 3-phosphate + NAD(+) = dihydroxyacetone phosphate + NADH + H(+) [RHEA:11092]
  sn-glycerol 3-phosphate + NADP(+) = dihydroxyacetone phosphate + NADPH + H(+) [RHEA:11096]
